# Solute transport > channels > mechanosensitive cation channel (MCA)

Organism: Lotus japonicus
Source: MapMan bin assignment (PLAZA 5.0)

Genes assigned to this bin (2):
- Lj2g0004895
- Lj4g0017355

Identifier: 24.3.6
Parent bin: Solute transport > channels
